Glutathione biosynthesis

Organism: Cyanidioschyzon merolae
Source: Plant Reactome R-CME-1119483

Inferred computationally, by protein orthology, from the curated rice pathway; names of forms and residue numbers follow that pathway's proteins.

Parent pathway: Cofactor biosyntheses

Steps:

(1) glutathione synthetase
Inputs: gGluCys + ATP + Gly
Outputs: GSH + Pi + ADP
Compartment: cytosol
Catalyst: CYME_CMF043C, glutathione synthase activity (EC 6.3.2.3)
Where:
  gGluCys = L-gamma-glutamyl-L-cysteinate(1-)
  Gly = glycine zwitterion
  GSH = glutathionate(1-)

Genes (1): CYME_CMF043C